L-arginine biosynthesis in Parvibaculum sedimenti

Class: Amino-acid biosynthesis. Proteins placed by automatic annotation (unreviewed entries).

Sub-pathway: N(2)-acetyl-L-ornithine from L-glutamate
Step 1 of 4: amino-acid N-acetyltransferase (EC 2.3.1.1); glutamate N-acetyltransferase (EC 2.3.1.35). Genes: argJ (F2P47_15670, A0A6N6VEP1)
  L-glutamate + acetyl-CoA = N-acetyl-L-glutamate + CoA + H(+) [RHEA:24292]
  N(2)-acetyl-L-ornithine + L-glutamate = N-acetyl-L-glutamate + L-ornithine [RHEA:15349]
Step 2 of 4: acetylglutamate kinase (EC 2.7.2.8). Genes: argB (F2P47_01830, A0A6N6VMS0)
  N-acetyl-L-glutamate + ATP = N-acetyl-L-glutamyl 5-phosphate + ADP [RHEA:14629]
Step 3 of 4: N-acetyl-gamma-glutamyl-phosphate reductase (EC 1.2.1.38). Genes: argC (F2P47_08825, A0A6N6VLL9)
  N-acetyl-L-glutamate 5-semialdehyde + phosphate + NADP(+) = N-acetyl-L-glutamyl 5-phosphate + NADPH + H(+) [RHEA:21588]
Step 4 of 4: acetylornithine transaminase (EC 2.6.1.11). Genes: argD (F2P47_06020, A0A6N6VJL8)
  N(2)-acetyl-L-ornithine + 2-oxoglutarate = N-acetyl-L-glutamate 5-semialdehyde + L-glutamate [RHEA:18049]

Sub-pathway: carbamoyl phosphate from bicarbonate
Step 1 of 1: carbamoyl-phosphate synthase (glutamine-hydrolyzing) (EC 6.3.5.5). Genes: carA (F2P47_17175, A0A6N6VE36)
  hydrogencarbonate + L-glutamine + 2 ATP + H2O = carbamoyl phosphate + L-glutamate + 2 ADP + phosphate + 2 H(+) [RHEA:18633]
  L-glutamine + H2O = L-glutamate + NH4(+) [RHEA:15889]
Step 1 of 1: carbamoyl-phosphate synthase (glutamine-hydrolyzing) (EC 6.3.5.5); carbamoyl-phosphate synthase (ammonia) (EC 6.3.4.16). Genes: carB (F2P47_17185, A0A6N6VCZ6)
  hydrogencarbonate + L-glutamine + 2 ATP + H2O = carbamoyl phosphate + L-glutamate + 2 ADP + phosphate + 2 H(+) [RHEA:18633]
  hydrogencarbonate + NH4(+) + 2 ATP = carbamoyl phosphate + 2 ADP + phosphate + 2 H(+) [RHEA:18029]

Sub-pathway: L-arginine from L-ornithine and carbamoyl phosphate
Step 2 of 3: argininosuccinate synthase (EC 6.3.4.5). Genes: argG (F2P47_03080, A0A6N6VMK6)
  L-citrulline + L-aspartate + ATP = 2-(N(omega)-L-arginino)succinate + AMP + diphosphate + H(+) [RHEA:10932]
Step 3 of 3: argininosuccinate lyase (EC 4.3.2.1). Genes: argH (F2P47_15185, A0A6N6VGG8)
  2-(N(omega)-L-arginino)succinate = fumarate + L-arginine [RHEA:24020]
